Pathway: Olfactory transduction - Nannospalax galili (Upper Galilee mountains blind mole rat) (part 3 of 3)
KEGG pathway ngi04740
Organism: Nannospalax galili (Upper Galilee mountains blind mole rat) (Eukaryotes > Animals > Mammals > Rodents)
Projected from a reference pathway through KEGG orthologs, so not all of it need apply to this organism.

Genes
  103746450: olfactory receptor 11H7-like [K04257]
  103746941: olfactory receptor 2G2-like [K04257]
  103748346: olfactory receptor 7E24-like [K04257]
  103748458: olfactory receptor 1102 [K04257]
  103748459: olfactory receptor 8H1-like [K04257]
  103748460: olfactory receptor 8I2-like [K04257]
  103748475: olfactory receptor 11H6-like [K04257]
  103745762: olfactory receptor 5B17-like [K04257]
  103745778: olfactory receptor 6P1 [K04257]
  103745779: olfactory receptor 6Y1 [K04257]
  103745777: olfactory receptor 10X1 [K04257]
  103745860: olfactory receptor 10A3-like [K04257]
  103745856: olfactory receptor 10T2-like [K04257]
  103746167: olfactory receptor 14C36-like [K04257]
  103750360: olfactory receptor 5V1-like [K04257]
  103750363: olfactory receptor 5V1-like [K04257]
  103750364: olfactory receptor 5V1-like [K04257]
  103750365: olfactory receptor 5V1-like [K04257]
  103750371: olfactory receptor 14A2-like [K04257]
  103750372: olfactory receptor 14A2-like [K04257]
  103750375: olfactory receptor 14A2-like [K04257]
  103750376: olfactory receptor 14A2-like [K04257]
  103750378: olfactory receptor 14A2-like [K04257]
  103750357: olfactory receptor 14A2-like [K04257]
  103750356: olfactory receptor 14A2-like [K04257]
  103750368: olfactory receptor 14A2-like [K04257]
  103750354: olfactory receptor 13G1 [K04257]
  103750355: olfactory receptor 6F1 [K04257]
  103750441: olfactory receptor 10A3-like [K04257]
  103750520: olfactory receptor 14C36-like [K04257]
  103750523: olfactory receptor 14C36-like [K04257]
  103750525: olfactory receptor 14C36-like [K04257]
  103750528: olfactory receptor 14C36-like [K04257]
  103750530: olfactory receptor 14C36-like [K04257]
  103750533: olfactory receptor 14C36-like [K04257]
  103750535: olfactory receptor 14C36-like [K04257]
  103750537: olfactory receptor 14C36-like [K04257]
  103750538: olfactory receptor 14C36-like [K04257]
  103750539: olfactory receptor 14C36-like [K04257]
  103750540: olfactory receptor 14C36-like [K04257]
  103750574: olfactory receptor 8S1-like [K04257]
  103750575: olfactory receptor 8S1-like [K04257]
  103750581: olfactory receptor 8S1-like [K04257]
  103750582: olfactory receptor 8S1-like [K04257]
  103750552: olfactory receptor 8S1-like [K04257]
  103750576: olfactory receptor 8S1-like [K04257]
  103750852: olfactory receptor 52B4-like [K04257]
  103750853: olfactory receptor 52B4-like [K04257]
  103750855: putative olfactory receptor 52P1 [K04257]
  103750856: olfactory receptor 52K1-like [K04257]
  103750857: olfactory receptor 52M1-like [K04257]
  103750859: olfactory receptor 52I2-like [K04257]
  103750860: olfactory receptor 51F2-like [K04257]
  103750866: olfactory receptor 52R1 [K04257]
  103750867: olfactory receptor 51A7-like [K04257]
  103750872: olfactory receptor 51G1 [K04257]
  103750847: olfactory receptor 51G2 [K04257]
  103750843: olfactory receptor 51F2-like [K04257]
  103750840: olfactory receptor 51I2-like [K04257]
  103750838: olfactory receptor 51E1 [K04257]
  103750834: olfactory receptor 51H1-like [K04257]
  Olfr7 (103750827): olfactory receptor 52K1-like [K04257]
  103750844: olfactory receptor 51F1-like [K04257]
  103750842: olfactory receptor 51E2 [K04257]
  103750837: olfactory receptor 51D1 [K04257]
  103750831: olfactory receptor 52K2 [K04257]
  103750845: olfactory receptor 51S1 [K04257]
  103750832: olfactory receptor 52M1 [K04257]
  103750839: olfactory receptor 51I2-like [K04257]
  103750846: olfactory receptor 51H1-like [K04257]
  103750830: olfactory receptor 51H1-like [K04257]
  Olfr16 (103750835): olfactory receptor 52I1-like [K04257]
  103750833: olfactory receptor 52I1-like [K04257]
  103750870: olfactory receptor 51T1 [K04257]
  103750933: olfactory receptor 10AG1-like [K04257]
  103750924: olfactory receptor 5W2-like [K04257]
  103750932: olfactory receptor 10AG1-like [K04257]
  103750956: olfactory receptor 5W2-like [K04257]
  103750931: olfactory receptor 5W2-like [K04257]
  103750917: olfactory receptor 5W2-like [K04257]
  103750926: olfactory receptor 5W2-like [K04257]
  103750927: olfactory receptor 5W2-like [K04257]
  103750949: olfactory receptor 5W2-like [K04257]
  103750921: olfactory receptor 10AG1-like [K04257]
  103750958: olfactory receptor 10AG1-like [K04257]
  103750920: olfactory receptor 10AG1-like [K04257]
  103750959: olfactory receptor 10AG1-like [K04257]
  103750918: olfactory receptor 10AG1-like [K04257]
  103750923: olfactory receptor 10AG1-like [K04257]
  103750925: olfactory receptor-like protein OLF1 [K04257]
  103751155: olfactory receptor 11G2-like [K04257]
  103751338: olfactory receptor 14J1-like [K04257]
  103751339: olfactory receptor 12D3-like [K04257]
  103751337: olfactory receptor 5V1-like [K04257]
  103751585: olfactory receptor 2B6-like [K04257]
  103743069: olfactory receptor 5AL1-like [K04257]
  103744238: olfactory receptor 1361-like [K04257]
  103744228: olfactory receptor 1361-like [K04257]
  103744178: olfactory receptor 1F1-like [K04257]
  103744204: olfactory receptor 1361-like [K04257]
  103744900: olfactory receptor 1361-like [K04257]
  103744908: olfactory receptor 1361-like [K04257]
  103744925: olfactory receptor 1361-like [K04257]
  103744210: olfactory receptor 1361-like [K04257]
  103746207: olfactory receptor 14J1-like [K04257]
  103746234: olfactory receptor 14J1-like [K04257]
  103746213: olfactory receptor 14J1-like [K04257]
  103750876: olfactory receptor 14A2-like [K04257]
  103750934: olfactory receptor 5I1-like [K04257]
  103750937: olfactory receptor 5I1-like [K04257]
  103750941: olfactory receptor 5W2-like [K04257]
  Olfr12 (103750948): olfactory receptor 10AG1-like [K04257]
  103750950: olfactory receptor 5W2-like [K04257]
  103750951: olfactory receptor 5W2-like [K04257]
  103750953: olfactory receptor 5W2-like [K04257]
  103750954: olfactory receptor 1019-like [K04257]
  103750957: olfactory receptor 5W2-like [K04257]
  103750960: olfactory receptor 10AG1-like [K04257]
  103750928: olfactory receptor 5W2-like [K04257]
  103750929: olfactory receptor 5W2-like [K04257]
  103751321: olfactory receptor 14A16-like [K04257]
  103751322: olfactory receptor 14A16-like [K04257]
  103751642: olfactory receptor 14J1-like [K04257]
  108491407: olfactory receptor 1361-like [K04257]
  103744955: olfactory receptor 1361-like [K04257]
  103744964: olfactory receptor 1361-like [K04257]
  103744974: olfactory receptor 1361-like [K04257]
  103744983: olfactory receptor 1361-like [K04257]
  103745008: olfactory receptor 1361-like [K04257]
  103745015: olfactory receptor 1361-like [K04257]
  103745023: olfactory receptor 1361-like [K04257]
  103745032: olfactory receptor 15 [K04257]
  103748302: olfactory receptor 6C75-like [K04257]
  103748316: olfactory receptor 6C2-like [K04257]
  103748224: olfactory receptor 7A10-like [K04257]
  103748233: olfactory receptor 6C6-like [K04257]
  103748243: olfactory receptor 6C74-like [K04257]
  103748251: olfactory receptor 6C3-like [K04257]
  103748256: olfactory receptor 6C2 [K04257]
  103748265: olfactory receptor 6C76-like [K04257]
  103748277: olfactory receptor 6C68-like [K04257]
  103749078: olfactory receptor 1J4-like [K04257]
  103749088: olfactory receptor 1J4-like [K04257]
  103752363: olfactory receptor 5B21-like [K04257]
  103752364: olfactory receptor 10A7-like [K04257]
  103752366: olfactory receptor 5-like [K04257]
  103752368: olfactory receptor 10A7-like [K04257]
  103752351: olfactory receptor 5-like [K04257]
  103752367: olfactory receptor 5-like [K04257]
  103752352: olfactory receptor 5-like [K04257]
  103752353: olfactory receptor 5 [K04257]
  103752355: olfactory receptor 2A1/2A42-like [K04257]
  103752469: olfactory receptor 14A16-like [K04257]
  103752473: olfactory receptor 14K1-like [K04257]
  103752476: olfactory receptor 14A2-like [K04257]
  103752477: olfactory receptor 14A16-like [K04257]
  103724577: olfactory receptor 14C36-like [K04257]
  103724874: olfactory receptor 14A2-like [K04257]
  103725350: olfactory receptor 8D4 [K04257]
  103725349: olfactory receptor 4D5-like [K04257]
  103725537: olfactory receptor 8H1-like [K04257]
  103725541: olfactory receptor 1094-like [K04257]
  103725542: olfactory receptor 1102-like [K04257]
  103725864: olfactory receptor 13A1-like [K04257]
  103725866: olfactory receptor 13G1-like [K04257]
  103725869: olfactory receptor 13A1-like [K04257]
  103725863: olfactory receptor 13A1-like [K04257]
  103726008: olfactory receptor 187-like [K04257]
  103725989: olfactory receptor 5AC1-like [K04257]
  103725993: olfactory receptor 5AC1-like [K04257]
  103725988: olfactory receptor 5AC1-like [K04257]
  103725992: olfactory receptor 181 [K04257]
  103726138: olfactory receptor 9A4 [K04257]
  103726414: olfactory receptor 19-like [K04257]
  103726306: olfactory receptor 19-like [K04257]
  103726529: olfactory receptor 24 [K04257]
  103725865: olfactory receptor 13G1-like [K04257]
  103725870: olfactory receptor 13G1-like [K04257]
  103725847: olfactory receptor 13A1-like [K04257]
  103728784: olfactory receptor 10A7-like [K04257]
  Olfr1 (103728764): olfactory receptor 11L1-like [K04257]
  103728785: olfactory receptor 11L1-like [K04257]
  103728786: olfactory receptor 151-like [K04257]
  103728820: olfactory receptor 14J1-like [K04257]
  103728859: olfactory receptor 14J1-like [K04257]
  103749666: olfactory receptor 11G2-like [K04257]
  103749682: olfactory receptor 11H6-like [K04257]
  103749691: olfactory receptor 11G2-like [K04257]
  103749629: olfactory receptor 11G2-like [K04257]
  103749639: olfactory receptor 11H6-like [K04257]
  103726222: olfactory receptor 2T2-like [K04257]
  103726622: olfactory receptor 1J4-like [K04257]
  103726630: olfactory receptor 50-like [K04257]
  103726639: olfactory receptor 50-like [K04257]
  103728129: olfactory receptor 3-like [K04257]
  108490277: olfactory receptor 1J2-like [K04257]
  103726648: olfactory receptor 1J4-like [K04257]
  108490278: olfactory receptor 1N1-like [K04257]
  103726656: olfactory receptor 1N1 [K04257]
  103726665: olfactory receptor 1N2-like [K04257]
  103726673: olfactory receptor 1G1-like [K04257]
  103726690: olfactory receptor 1361-like [K04257]
  103726700: olfactory receptor 1F1-like [K04257]
  103726718: olfactory receptor 1B1 [K04257]
  103728204: olfactory receptor 1L6 [K04257]
  103726740: olfactory receptor 1L6-like [K04257]
  103752480: olfactory receptor 14J1-like [K04257]
  103725091: olfactory receptor 10C1-like [K04257]
  103725089: olfactory receptor 6C4-like [K04257]
  103724475: olfactory receptor 2T1 [K04257]
  103724477: olfactory receptor 2T2-like [K04257]
  103724478: olfactory receptor 2T6 [K04257]
  103724472: olfactory receptor 2T2-like [K04257]
  103725444: olfactory receptor 14J1-like [K04257]
  103725845: olfactory receptor 226-like [K04257]
  103725844: olfactory receptor 6-like [K04257]
  103726001: olfactory receptor 5AC1-like [K04257]
  103726006: olfactory receptor 5K3-like [K04257]
  103725986: olfactory receptor 5AC1-like [K04257]
  103725991: olfactory receptor 5AC1-like [K04257]
  103725994: olfactory receptor 5AC1-like [K04257]
  103725985: olfactory receptor 5AC1-like [K04257]
  103726117: putative olfactory receptor 9A1 [K04257]
  103727928: olfactory receptor 6M1 [K04257]
  103727940: olfactory receptor 6X1 [K04257]
  103728060: olfactory receptor 1J4-like [K04257]
  103728079: olfactory receptor 50-like [K04257]
  103728089: olfactory receptor 50-like [K04257]
  103728099: olfactory receptor 50-like [K04257]
  103728108: olfactory receptor 50 [K04257]
  108490268: olfactory receptor 50-like [K04257]
  103728140: olfactory receptor 50-like [K04257]
  103728151: olfactory receptor 1N2-like [K04257]
  103728162: olfactory receptor 1N2-like [K04257]
  108490269: olfactory receptor 1L8-like [K04257]
  103728172: olfactory receptor 1L3-like [K04257]
  103728183: olfactory receptor 1L3 [K04257]
  103728215: olfactory receptor 1N1-like [K04257]
  103728228: olfactory receptor 1N1-like [K04257]
  103728239: olfactory receptor-like protein OLF4 [K04257]
  103728249: olfactory receptor-like protein OLF4 [K04257]
  103728260: olfactory receptor 5C1 [K04257]
  103728271: olfactory receptor 1K1 [K04257]
  103726679: olfactory receptor 1Q1 [K04257]
  103728690: olfactory receptor 2B2-like [K04257]
  103728679: olfactory receptor 2B2-like [K04257]
  103728689: olfactory receptor 2B2-like [K04257]
  103728691: putative olfactory receptor 2W6 [K04257]
  103728705: olfactory receptor 150-like [K04257]
  103728707: olfactory receptor 150 [K04257]
  103728709: olfactory receptor 150-like [K04257]
  103728710: putative olfactory receptor 8G3 pseudogene [K04257]
  103728711: olfactory receptor 8D1-like [K04257]
  103728716: olfactory receptor 10G9-like [K04257]
  103728717: olfactory receptor 10G9-like [K04257]
  103728718: olfactory receptor 10S1 [K04257]
  103728706: olfactory receptor 150-like [K04257]
  103728695: olfactory receptor 150-like [K04257]
  103728696: olfactory receptor 150-like [K04257]
  103728708: olfactory receptor 150-like [K04257]
  Olfr15 (103728697): olfactory receptor 150-like [K04257]
  103728698: putative olfactory receptor 10D4 [K04257]
  103728699: olfactory receptor 958-like [K04257]
  103728700: olfactory receptor 958-like [K04257]
  103728702: olfactory receptor 10G7 [K04257]
  103728703: olfactory receptor 10G6 [K04257]
  103728719: olfactory receptor 147-like [K04257]
  103730326: olfactory receptor 12-like [K04257]
  103730559: olfactory receptor 1D2 [K04257]
  103730540: olfactory receptor 1P1-like [K04257]
  103730541: olfactory receptor 1A1-like [K04257]
  103729078: putative olfactory receptor 14L1 [K04257]
  103729080: olfactory receptor 14A16-like [K04257]
  103728908: olfactory receptor 14A16-like [K04257]
  103728909: olfactory receptor 14A16-like [K04257]
  103728910: olfactory receptor 14A2-like [K04257]
  103729063: olfactory receptor 5V1-like [K04257]
  103729064: olfactory receptor 5AP2-like [K04257]
  103729038: olfactory receptor 2AK2-like [K04257]
  103729040: olfactory receptor 2AK2-like [K04257]
  103729070: olfactory receptor 14A2-like [K04257]
  103729072: olfactory receptor 14A2-like [K04257]
  103729073: putative olfactory receptor 14L1 [K04257]
  103729074: olfactory receptor 14A2-like [K04257]
  103729075: olfactory receptor 14A16-like [K04257]
  103729076: olfactory receptor 14A16-like [K04257]
  103729077: olfactory receptor 14A16-like [K04257]
  103729583: olfactory receptor 4C15-like [K04257]
  103729622: olfactory receptor 4C15-like [K04257]
  103729585: olfactory receptor 4C16-like [K04257]
  103729590: olfactory receptor 4C11 [K04257]
  103729591: olfactory receptor 4C46-like [K04257]
  103729592: olfactory receptor 4C11-like [K04257]
  103729593: olfactory receptor 4C46-like [K04257]
  103729594: olfactory receptor 4C11-like [K04257]
  103729595: olfactory receptor 4P4-like [K04257]
  103729598: olfactory receptor 4C16-like [K04257]
  103729599: olfactory receptor 4S2 [K04257]
  103729600: olfactory receptor 4C46-like [K04257]
  103729601: olfactory receptor 4C46-like [K04257]
  103729602: olfactory receptor 4C46-like [K04257]
  103729634: olfactory receptor 4C15-like [K04257]
  103729603: olfactory receptor 4C6-like [K04257]
  103729604: olfactory receptor 4C6-like [K04257]
  103730977: olfactory receptor 491-like [K04257]
  103730979: olfactory receptor 10T2-like [K04257]
  103730991: olfactory receptor 502-like [K04257]
  103730992: olfactory receptor 502-like [K04257]
  103730993: olfactory receptor 502-like [K04257]
  103730996: olfactory receptor 502-like [K04257]
  103730960: olfactory receptor 491-like [K04257]
  103730961: olfactory receptor 491-like [K04257]
  103730962: olfactory receptor 477 [K04257]
  103730964: olfactory receptor 478 [K04257]
  103730978: olfactory receptor 502-like [K04257]
  103730965: olfactory receptor 480 [K04257]
  103730966: olfactory receptor 481 [K04257]
  103730967: olfactory receptor 502-like [K04257]
  103730982: olfactory receptor 502-like [K04257]
  103730968: olfactory receptor 502-like [K04257]
  103730969: olfactory receptor 502-like [K04257]
  103730970: olfactory receptor 508 [K04257]
  103730971: olfactory receptor 502-like [K04257]
  103730973: olfactory receptor 480-like [K04257]
  103730986: olfactory receptor 502-like [K04257]
  103730975: olfactory receptor 493-like [K04257]
  103730989: olfactory receptor 502-like [K04257]
  103730981: olfactory receptor 502-like [K04257]
  103730976: olfactory receptor 502-like [K04257]
  103731316: olfactory receptor 14K1-like [K04257]
  103731317: olfactory receptor 14A16-like [K04257]
  103730862: olfactory receptor 12-like [K04257]
  103730863: olfactory receptor 12-like [K04257]
  103730864: olfactory receptor 12-like [K04257]
  103730865: olfactory receptor 12 [K04257]
  103730828: olfactory receptor 6B2 [K04257]
  103730860: olfactory receptor 6B2-like [K04257]
  103730829: olfactory receptor 6B2-like [K04257]
  103730861: olfactory receptor 6B2-like [K04257]
  103731249: olfactory receptor 13H1-like [K04257]
  103731250: olfactory receptor 10W1-like [K04257]
  103731444: olfactory receptor 8K3-like [K04257]
  103731445: olfactory receptor 1102-like [K04257]
  103731447: olfactory receptor 8H1-like [K04257]
  103731428: olfactory receptor 1094-like [K04257]
  103731448: olfactory receptor 8H1-like [K04257]
  103731449: olfactory receptor 8H1-like [K04257]
  103731426: olfactory receptor 1086-like [K04257]
  103731429: olfactory receptor 8H1-like [K04257]
  103731621: olfactory receptor 2AJ1-like [K04257]
  103731619: olfactory receptor 2L3-like [K04257]
  103731620: olfactory receptor 2L13-like [K04257]
  103731315: olfactory receptor 14A16-like [K04257]
  103731310: olfactory receptor 14A16-like [K04257]
  103731311: olfactory receptor 14A16-like [K04257]
  103730423: putative olfactory receptor 9A1 [K04257]
  Olfr4 (103730432): olfactory receptor-like protein OLF3 [K04257]
  103730413: olfactory receptor-like protein OLF3 [K04257]
  103730433: olfactory receptor-like protein OLF3 [K04257]
  103730435: olfactory receptor 13-like [K04257]
  103730437: olfactory receptor 13-like [K04257]
  103730439: olfactory receptor 2A1/2A42-like [K04257]
  103730406: olfactory receptor 2F1-like [K04257]
  103730407: olfactory receptor-like protein OLF3 [K04257]
  103730411: olfactory receptor-like protein OLF3 [K04257]
  103730414: olfactory receptor 6B1 [K04257]
  103730415: olfactory receptor 2A5 [K04257]
  103730416: olfactory receptor 2A12-like [K04257]
  103730417: olfactory receptor 2A14-like [K04257]
  103730436: olfactory receptor 2A2-like [K04257]
  103730408: olfactory receptor 10AC1 [K04257]
  103730635: olfactory receptor 14A16-like [K04257]
  103730636: olfactory receptor 14K1-like [K04257]
  103730732: olfactory receptor 10AG1-like [K04257]
  103730731: olfactory receptor 10AG1-like [K04257]
  103731047: olfactory receptor 14J1-like [K04257]
  103729395: olfactory receptor 14J1-like [K04257]
  103729773: olfactory receptor 4F3/4F16/4F29-like [K04257]
  103729761: olfactory receptor 4F3/4F16/4F29-like [K04257]
  103729769: olfactory receptor 4F3/4F16/4F29-like [K04257]
  103729771: olfactory receptor 4F21-like [K04257]
  103729762: olfactory receptor 4F21-like [K04257]
  103729763: olfactory receptor 4F21-like [K04257]
  103729764: olfactory receptor 4F3/4F16/4F29-like [K04257]
  103729765: olfactory receptor 4F3/4F16/4F29-like [K04257]
  103729766: olfactory receptor 4F3/4F16/4F29-like [K04257]
  103729767: olfactory receptor 4F21-like [K04257]
  103729768: olfactory receptor 4F3/4F16/4F29-like [K04257]
  103729798: olfactory receptor 14A2-like [K04257]
  103729801: olfactory receptor 14C36-like [K04257]
  103730101: olfactory receptor 14J1-like [K04257]
  103730137: putative olfactory receptor 2B3 [K04257]
  103730139: olfactory receptor 2B11-like [K04257]
  103730132: olfactory receptor 2B11-like [K04257]
  103730134: olfactory receptor 2B6-like [K04257]
  103730135: olfactory receptor 2W1 [K04257]
  103730153: olfactory receptor 14J1-like [K04257]
  103730155: olfactory receptor 14J1-like [K04257]
  108490603: olfactory receptor 14J1-like [K04257]
  103729485: olfactory receptor 14J1-like [K04257]
  103729484: olfactory receptor 14J1-like [K04257]
  103729523: olfactory receptor 5V1-like [K04257]
  103729524: olfactory receptor 5V1-like [K04257]
  103729568: olfactory receptor 2B6-like [K04257]
  103729569: olfactory receptor 2W1-like [K04257]
  103729570: olfactory receptor 2W1-like [K04257]
  103729572: olfactory receptor 2J3-like [K04257]
  103729577: olfactory receptor 2H2-like [K04257]
  103729578: olfactory receptor 2G3-like [K04257]
  103729580: olfactory receptor 14J1-like [K04257]
  103729581: olfactory receptor 2G3-like [K04257]
  103729565: olfactory receptor 2B11-like [K04257]
  103729566: olfactory receptor 2B11-like [K04257]
  103729573: olfactory receptor 2J3-like [K04257]
  Olfr17 (103729623): olfactory receptor 4C16-like [K04257]
  103729624: olfactory receptor 4S2-like [K04257]
  103729625: olfactory receptor 4P4 [K04257]
  103729627: olfactory receptor 4C16-like [K04257]
  103729628: olfactory receptor 4C16-like [K04257]
  103729636: olfactory receptor 4C6-like [K04257]
  103729637: olfactory receptor 4P4-like [K04257]
  103729638: olfactory receptor 4P4-like [K04257]
  103729639: olfactory receptor 4P4-like [K04257]
  103729643: olfactory receptor 5D13-like [K04257]
  103729647: olfactory receptor 5D14 [K04257]
  103729650: olfactory receptor 5D18-like [K04257]
  103729651: olfactory receptor 5D18-like [K04257]
  103729652: olfactory receptor 5D18-like [K04257]
  103729654: olfactory receptor 5D18-like [K04257]
  103729656: olfactory receptor 5L1-like [K04257]
  103729657: olfactory receptor 1020-like [K04257]
  103729621: olfactory receptor 4C15-like [K04257]
  103729008: olfactory receptor 147-like [K04257]
  103729004: olfactory receptor 143-like [K04257]
  103729005: olfactory receptor 143-like [K04257]
  103729006: olfactory receptor 143-like [K04257]
  103729009: olfactory receptor 147-like [K04257]
  103729011: olfactory receptor 8B4 [K04257]
  103729012: olfactory receptor 145 [K04257]
  103729014: olfactory receptor 145-like [K04257]
  103729015: olfactory receptor 8B12 [K04257]
  103729016: olfactory receptor 151-like [K04257]
  103729018: olfactory receptor 151 [K04257]
  103729025: olfactory receptor 143-like [K04257]
  103729062: olfactory receptor 2T33-like [K04257]
  103729606: olfactory receptor 4C11-like [K04257]
  108490557: olfactory receptor 4C11-like [K04257]
  103729607: olfactory receptor 4C15-like [K04257]
  103729609: olfactory receptor 4P4-like [K04257]
  103729610: olfactory receptor 4P4-like [K04257]
  103729611: olfactory receptor 4P4-like [K04257]
  103729612: olfactory receptor 4P4-like [K04257]
  103729613: olfactory receptor 4P4-like [K04257]
  103729640: olfactory receptor 5D18-like [K04257]
  103729615: olfactory receptor 5D18-like [K04257]
  103729616: olfactory receptor 5D18-like [K04257]
  103729617: olfactory receptor 5D18-like [K04257]
  103729618: olfactory receptor 5D18-like [K04257]
  103729619: olfactory receptor 5D18-like [K04257]
  103729620: olfactory receptor 5L1-like [K04257]
  103729587: olfactory receptor 4P4-like [K04257]
  103729700: olfactory receptor 49-like [K04257]
  103730194: olfactory receptor 2L13-like [K04257]
  103730196: olfactory receptor 2AJ1-like [K04257]
  103730199: olfactory receptor 2AJ1-like [K04257]
  103730200: olfactory receptor 2L13-like [K04257]
  103730205: olfactory receptor 2L13-like [K04257]
  103730180: olfactory receptor 2L13-like [K04257]
  103730181: olfactory receptor 2L5-like [K04257]
  103730195: olfactory receptor 2AJ1-like [K04257]
  103730182: olfactory receptor 2AJ1-like [K04257]
  103730374: olfactory receptor 14A16-like [K04257]
  103732117: olfactory receptor 52H1-like [K04257]
  103731992: olfactory receptor 12D2-like [K04257]
  103731996: olfactory receptor 10AG1-like [K04257]
  103731994: olfactory receptor 10AG1-like [K04257]
  103732015: olfactory receptor 11A1-like [K04257]
  103732032: olfactory receptor 6C74-like [K04257]
  103732033: olfactory receptor 6C6-like [K04257]
  103732035: olfactory receptor 6C6-like [K04257]
  103732079: olfactory receptor 52D1-like [K04257]
  103732081: olfactory receptor 52K2-like [K04257]
  103732083: olfactory receptor 51G2-like [K04257]
  103732088: olfactory receptor 52Z1-like [K04257]
  103732089: olfactory receptor 51L1-like [K04257]
  103732090: olfactory receptor 51I2-like [K04257]
  103732094: olfactory receptor 52Z1-like [K04257]
  103732096: olfactory receptor 51V1-like [K04257]
  103732097: putative olfactory receptor 52P1 [K04257]
  103732098: olfactory receptor 51B6-like [K04257]
  103732102: olfactory receptor 52A5-like [K04257]
  103732103: olfactory receptor 52A5-like [K04257]
  103732107: olfactory receptor 51B2-like [K04257]
  103732108: olfactory receptor 51J1-like [K04257]
  103732110: olfactory receptor 51I2 [K04257]
  103732112: olfactory receptor 52D1-like [K04257]
  103732116: olfactory receptor 52D1-like [K04257]
  103732118: olfactory receptor 52B6 [K04257]
  103732038: olfactory receptor 52E2 [K04257]
  103732039: olfactory receptor 52E1-like [K04257]
  103732040: olfactory receptor 52J3 [K04257]
  103732085: olfactory receptor 52E4-like [K04257]
  103732042: olfactory receptor 52A1-like [K04257]
  103732046: olfactory receptor 52M1-like [K04257]
  103732050: olfactory receptor 51G2-like [K04257]
  103732054: olfactory receptor 52Z1-like [K04257]
  103732056: putative olfactory receptor 52P1 [K04257]
  103732058: olfactory receptor 52Z1-like [K04257]
  103732105: olfactory receptor 51B4 [K04257]
  103732066: olfactory receptor 51B6 [K04257]
  103732067: olfactory receptor 51Q1 [K04257]
  103732068: olfactory receptor 51I1 [K04257]
  103732070: olfactory receptor 51I1-like [K04257]
  103732071: olfactory receptor 52D1 [K04257]
  Olfr11 (103732037): olfactory receptor 51L1 [K04257]
  103732049: olfactory receptor 52K1-like [K04257]
  103732044: olfactory receptor 52M1-like [K04257]
  103732057: olfactory receptor 51G2-like [K04257]
  103732055: olfactory receptor 51V1-like [K04257]
  103732048: olfactory receptor 52K1-like [K04257]
  103732087: olfactory receptor 52M1-like [K04257]
  103732047: olfactory receptor 51G2-like [K04257]
  103732091: olfactory receptor 51G2-like [K04257]
  103732051: olfactory receptor 51G2-like [K04257]
  103732043: olfactory receptor 52B2-like [K04257]
  103732052: olfactory receptor 51I2-like [K04257]
  103732125: olfactory receptor 12-like [K04257]
  103732414: olfactory receptor 502-like [K04257]
  103732415: olfactory receptor 502-like [K04257]
  103732410: olfactory receptor 502-like [K04257]
  103732411: olfactory receptor 502-like [K04257]
  103732406: olfactory receptor 502-like [K04257]
  103732408: olfactory receptor 502-like [K04257]
  103731906: olfactory receptor 1J4-like [K04257]
  103731941: olfactory receptor 7A17-like [K04257]
  103731942: olfactory receptor 7C2-like [K04257]
  103731936: olfactory receptor 7A17-like [K04257]
  103731937: olfactory receptor 1082-like [K04257]
  103732527: olfactory receptor 2K2 [K04257]
  103732558: olfactory receptor 8D1-like [K04257]
  103732615: olfactory receptor 2G3-like [K04257]
  103736681: olfactory receptor 1052-like [K04257]
  103736683: olfactory receptor 476-like [K04257]
  Gnal (103735431): G protein subunit alpha L [K04633]
  Gnb1 (103749764): G protein subunit beta 1 [K04536]
  Gng7 (103737284): G protein subunit gamma 7 [K04543]
  Gng13 (103752404): G protein subunit gamma 13 [K04547]
  Adcy3 (103746460): adenylate cyclase 3 [K08043; EC 4.6.1.1]
  Cnga2 (103731172): cyclic nucleotide gated channel alpha 2 [K04949]
  Cnga4 (103737557): cyclic nucleotide gated channel alpha 4 [K04951]
  Cngb1 (103735599): cyclic nucleotide gated channel beta 1 [K04952]
  Ano2 (103727535): anoctamin 2 [K19497]
  Gucy2d (103752104): guanylate cyclase 2D, retinal [K12321; EC 4.6.1.2]
  103743062: olfactory guanylyl cyclase GC-D-like [K12321; EC 4.6.1.2]
  Cnga3 (103744152): cyclic nucleotide gated channel alpha 3 [K04950]
  Ncald (103751597): neurocalcin delta [K19695]
  Prkg1 (103732508): protein kinase, cGMP-dependent, type I [K07376; EC 2.7.11.12]
  Prkg2 (103735969): protein kinase, cGMP-dependent, type II [K19477; EC 2.7.11.12]
  Slc8a1 (103736381): solute carrier family 8 member A1 [K05849]
  Slc8a3 (103744201): solute carrier family 8 member A3 [K05849]
  Slc8a2 (103724972): solute carrier family 8 member A2 [K05849]
  Slc24a4 (103724598): solute carrier family 24 member 4 [K13752]
  Grk3 (103746714): G protein-coupled receptor kinase 3 [K00910; EC 2.7.11.15]
  Grk2 (103725575): G protein-coupled receptor kinase 2 [K00910; EC 2.7.11.15]
  Arrb1 (103743027): arrestin beta 1 [K04439]
  Arrb2 (103752182): arrestin beta 2 [K04439]
  Rgs2 (103736710): regulator of G-protein signaling 2 [K18154]
  Prkaca (103751850): protein kinase cAMP-activated catalytic subunit alpha [K04345; EC 2.7.11.11]
  Prkacb (103728095): protein kinase cAMP-activated catalytic subunit beta [K04345; EC 2.7.11.11]
  Camk2g (103736933): calcium/calmodulin dependent protein kinase II gamma [K04515; EC 2.7.11.17]
  Camk2b (103734983): calcium/calmodulin dependent protein kinase II beta [K04515; EC 2.7.11.17]
  Camk2d (103743264): calcium/calmodulin dependent protein kinase II delta [K04515; EC 2.7.11.17]
  Camk2a (103747079): calcium/calmodulin dependent protein kinase II alpha [K04515; EC 2.7.11.17]
  Calml3 (103737134): calmodulin like 3 [K02183]
  Calml5 (103737133): calmodulin like 5 [K02183]
  Calml6 (103749800): calmodulin like 6 [K02183]
  Calm1 (103724616): calmodulin 1 [K02183]
  Calm3 (103724738): calmodulin 3 [K02183]
  Calm2 (103725745): calmodulin 2 [K02183]
  103729208: calmodulin-alpha-like [K02183]
  Calml4 (103736816): calmodulin like 4 [K02183]
  Pde1b (103738999): phosphodiesterase 1B [K13755; EC 3.1.4.17]
  Pde1c (103729458): phosphodiesterase 1C [K13755; EC 3.1.4.17]
  Pde1a (103729868): phosphodiesterase 1A [K13755; EC 3.1.4.17]
  Pde2a (103749845): phosphodiesterase 2A [K18283; EC 3.1.4.17]

Compounds on the reference map, across all species
AMP; Calcium cation; GMP; Potassium cation; 3',5'-Cyclic AMP; Cl-; 3',5'-Cyclic GMP; Sodium cation

Related pathways
  Purine metabolism; cAMP signaling pathway
